Ribosome - Streptococcus uberis
KEGG pathway sub03010
Organism: Streptococcus uberis (Prokaryotes > Bacteria > Bacilli > Streptococcus)
The steps and any description are KEGG's general ones. This genome's genes are matched to them by orthology.
Class: Genetic Information Processing > Translation

[Genes]
- 16S_rRNA (16S_rRNA-1): 16S ribosomal RNA [K01977]
- 16S_rRNA (16S_rRNA-2): 16S ribosomal RNA [K01977]
- 16S_rRNA (16S_rRNA-3): 16S ribosomal RNA [K01977]
- 16S_rRNA (16S_rRNA-4): 16S ribosomal RNA [K01977]
- 16S_rRNA (16S_rRNA-5): 16S ribosomal RNA [K01977]
- 23S_rRNA (23S_rRNA-1): 23S ribosomal RNA [K01980]
- 23S_rRNA (23S_rRNA-2): 23S ribosomal RNA [K01980]
- 23S_rRNA (23S_rRNA-3): 23S ribosomal RNA [K01980]
- 23S_rRNA (23S_rRNA-4): 23S ribosomal RNA [K01980]
- 23S_rRNA (23S_rRNA-5): 23S ribosomal RNA [K01980]
- 5S_rRNA (5S_rRNA-1): 5S ribosomal RNA [K01985]
- 5S_rRNA (5S_rRNA-2): 5S ribosomal RNA [K01985]
- 5S_rRNA (5S_rRNA-3): 5S ribosomal RNA [K01985]
- 5S_rRNA (5S_rRNA-4): 5S ribosomal RNA [K01985]
- 5S_rRNA (5S_rRNA-5): 5S ribosomal RNA [K01985]
- SUB1008: putative 30S ribosomal protein S1 [K02945]
- rpsB (SUB1754): 30S ribosomal protein S2 [K02967]
- rpsC (SUB0074): 30S ribosomal protein S3 [K02982]
- rpsD (SUB1841): 30S ribosomal protein S4 [K02986]
- rpsE (SUB0085): 30S ribosomal protein S5 [K02988]
- rpsF (SUB1557): 30S ribosomal protein S6 [K02990]
- rpsG (SUB1632): 30S ribosomal protein S7 [K02992]
- rpsH (SUB0082): 30S ribosomal protein S8 [K02994]
- rpsI (SUB0277): 30S ribosomal protein S9 [K02996]
- rpsJ (SUB0067): 30S ribosomal protein S10 [K02946]
- rpsK (SUB0093): 30S ribosomal protein S11 [K02948]
- rpsL (SUB1633): 30S ribosomal protein S12 [K02950]
- rpsM (SUB0092): 30S ribosomal protein S13 [K02952]
- rpsN (SUB0081): 30S ribosomal protein S14 [K02954]
- rpsN (SUB1615): 30S ribosomal protein S14 [K02954]
- rpsO (SUB0266): 30S ribosomal protein S15 [K02956]
- rpsP (SUB0741): 30S ribosomal protein S16 [K02959]
- rpsQ (SUB0077): 30S ribosomal protein S17 [K02961]
- rpsR (SUB1555): 30S ribosomal protein S18 [K02963]
- rpsS (SUB0072): 30S ribosomal protein S19 [K02965]
- rpsT (SUB0956): 30S ribosomal protein S20 [K02968]
- rpsU (SUB0689): 30S ribosomal protein S21 [K02970]
- rplA (SUB0482): 50S ribosomal protein L1 [K02863]
- rplB (SUB0071): 50S ribosomal protein L2 [K02886]
- rplC (SUB0068): 50S ribosomal protein L3 [K02906]
- rplD (SUB0069): 50S ribosomal protein L4 [K02926]
- rplE (SUB0080): 50S ribosomal protein L5 [K02931]
- rplF (SUB0083): 50S ribosomal protein L6 [K02933]
- rplI (SUB1844): 50S ribosomal protein L9 [K02939]
- rplJ (SUB0777): 50S ribosomal protein L10 [K02864]
- rplK (SUB0481): 50S ribosomal protein L11 [K02867]
- rplL (SUB0778): 50S ribosomal protein L7/L12 [K02935]
- rplM (SUB0276): 50S ribosomal protein L13 [K02871]
- rplN (SUB0078): 50S ribosomal protein L14 [K02874]
- rplO (SUB0087): 50S ribosomal protein L15 [K02876]
- rplP (SUB0075): 50S ribosomal protein L16 [K02878]
- rplQ (SUB0095): 50S ribosomal protein L17 [K02879]
- rplR (SUB0084): 50S ribosomal protein L18 [K02881]
- rplS (SUB0644): 50S ribosomal protein L19 [K02884]
- rplT (SUB0713): 50S ribosomal protein L20 [K02887]
- rplU (SUB0725): 50S ribosomal protein L21 [K02888]
- rplV (SUB0073): 50S ribosomal protein L22 [K02890]
- rplW (SUB0070): 50S ribosomal protein L23 [K02892]
- rplX (SUB0079): 50S ribosomal protein L24 [K02895]
- rpmA (SUB0727): 50S ribosomal protein L27 [K02899]
- rpmB (SUB0331): 50S ribosomal protein L28 [K02902]
- rpmC (SUB0076): 50S ribosomal protein L29 [K02904]
- rpmD (SUB0086): 50S ribosomal protein L30 [K02907]
- rpmE (SUB0635): 50S ribosomal protein L31 [K02909]
- rpmF (SUB1795): 50S ribosomal protein L32 [K02911]
- rpmGB (SUB0521A): 50S ribosomal protein L33 2 [K02913]
- SUB1732A: 50S ribosomal protein L33 [K02913]
- rpmG (SUB1796): 50S ribosomal protein L33 [K02913]
- rpmH (SUB1659A): 50S ribosomal protein L34 [K02914]
- rpmI (SUB0712): 50S ribosomal protein L35 [K02916]
- rpmJ (SUB0091): 50S ribosomal protein L36 [K02919]
